Histidine metabolism in Caenorhabditis elegans
Subsystem of Worm-GEM, a genome-scale metabolic model of Caenorhabditis elegans, version 2.1.0. It holds 15 reactions and 19 genes.

- acetylcarnosine + CoA + H+ <=> acetyl-CoA + carnosine in the cytosol. N-alpha-acetyltransferase 10, NatA catalytic subunit (acetylcarnosine) (EC 2.3.1.255), encoded by daf-31. PMID 9916263, 11390029, 1127438.
- acetyl-CoA + S-[2-carboxy-1-(1H-imidazol-4-yl)ethyl]-L-cysteine => CoA + H+ + N-acetyl-S-[2-carboxy-1-(1H-imidazol-4-yl)ethyl]-L-cysteine in the cytosol. very-long-chain 3-oxoacyl-CoA synthase (acetyl-CoA) (EC 2.3.1.199), encoded by elo-3. PMID 8898873, 11669511.
- H2O + N-acetyl-S-[2-carboxy-1-(1H-imidazol-4-yl)ethyl]-L-cysteine <=> acetate + S-[2-carboxy-1-(1H-imidazol-4-yl)ethyl]-L-cysteine in the cytosol. N-acetyl-S-[2-carboxy-1-(1H-imidazol-4-yl)ethyl]-L-cysteine hydrolysis (EC 3.5.1.-), encoded by sir-2.4 or sir-2.1 or B0035.3 or Y55D5A.3. PMID 11669511, 8898873.
- 2 H2O + S-[2-carboxy-1-(1H-imidazol-4-yl)ethyl]glutathione <=> glutamate + glycine + S-[2-carboxy-1-(1H-imidazol-4-yl)ethyl]-L-cysteine in the cytosol. S-[2-carboxy-1-(1H-imidazol-4-yl)ethyl]glutathione hydrolysis (EC 3.5.1.-), encoded by sir-2.4 or sir-2.1 or B0035.3 or R06C7.6.
- H2O + S-[2-carboxy-1-(1H-imidazol-4-yl)ethyl]-L-cysteine => NH4+ + S-[2-carboxy-1-(1H-imidazol-4-yl)ethyl]-3-thiolactate in the cytosol. S-[2-carboxy-1-(1H-imidazol-4-yl)ethyl]-L-cysteine hydrolysis (EC 3.5.1.-), encoded by sir-2.4 or sir-2.1 or R06C7.6. PMID 11669511.
- H2O + N-methylhistamine + O2 => H+ + H2O2 + methylimidazole-acetaldehyde + NH3 in the cytosol. N-methylhistamine:oxygen oxidoreductase (deaminating) (EC 1.4.3.4), encoded by amx-2.
- H2O + methylimidazole-acetaldehyde + NAD+ => 2 H+ + methylimidazoleacetic acid + NADH in the cytosol. 3-Methylimidazole acetaldehyde:NAD+ oxidoreductase (EC 1.2.1.5), encoded by alh-4 or alh-5.
- H2O + homocarnosine => 4-aminobutyrate + histidine in the cytosol. Hydrolysis of homocarnosine (EC 3.4.13.18, 3.4.13.20), encoded by Y71H2AM.11. PMID 2334521, 4026801.
- histidine => H+ + NH3 + urocanate in the cytosol. L-histidine ammonia-lyase (urocanate-forming) (EC 4.3.1.3), encoded by haly-1. PMID 9432011.
- H2O + urocanate => 4-imidazolone-5-propanoate in the cytosol. 4,5-Dihydro-4-oxo-5-imidazolepropanoate hydro-lyase (EC 4.2.1.49), encoded by uroc-1. PMID 14702039.
- 4-imidazolone-5-propanoate + H2O => H+ + N-formimino-L-glutamate in the cytosol. 4-imidazolone-5-propanoate amidohydrolase (EC 3.5.2.7), encoded by amdh-1. PMID 13739526, 13914653.
- GSH + urocanate <=> S-[2-carboxy-1-(1H-imidazol-4-yl)ethyl]glutathione in the cytosol. GSH to S-[2-carboxy-1-(1H-imidazol-4-yl)ethyl]glutathione conversion (EC 2.5.1.-), encoded by arid-1. PMID 11669511.
- histidine + SAM <=> H+ + SAH + 3-Methylhistidine in the cytosol. Formation of Methyl-Histidine (EC 2.1.1.-), no gene assigned. PMID 21962087.
- H2O + imidazole-4-acetaldehyde + NAD+ => 2 H+ + imidazole-4-acetate + NADH in the cytosol. Imidazole acetaldehyde:NAD+ oxidoreductase (EC 1.2.1.3), encoded by alh-4 or alh-5 or alh-1 or alh-2 or alh-11 or alh-9.
- H2O + imidazole-4-acetaldehyde + NAD+ => 2 H+ + imidazole-4-acetate + NADH in the mitochondria. Imidazole acetaldehyde:NAD+ oxidoreductase (EC 1.2.1.4, 1.2.1.5), encoded by alh-1 or alh-2 or alh-9.